# Cellular respiration > tricarboxylic acid cycle > 2-oxoglutarate dehydrogenase complex > component E2

Organism: Carica papaya
Source: MapMan bin assignment (PLAZA 5.0)

Genes assigned to this bin (1):
- Cpa.g.sc1199.1

Identifier: 2.3.4.2
Parent bin: Cellular respiration > tricarboxylic acid cycle > 2-oxoglutarate dehydrogenase complex
